Gut microbiome atlas model msp_0130: Methane metabolism
Organism: Candidatus Gastranaerophilales bacterium x14 (metagenomic species pangenome msp_0130)
4 reactions.
The model file names no subsystems; reactions are grouped by the subsystem or pathway that their identifiers have in BiGG, VMH, KEGG or MetaCyc, so a group may be only a fragment of its pathway.

1. Hydrogen:(acceptor) oxidoreductase, EC 1.12.98.1
   Coenzyme F420 + H2 => Reduced coenzyme F420  (cytosol)

2. ATP:D-fructose-6-phosphate 1-phosphotransferase, EC 2.7.1.11
   ATP + D-fructose-6-phosphate => ADP + D-fructose-1,6-bisphosphate  (cytosol)

3. D-Fructose-1,6-bisphosphate 1-phosphohydrolase, EC 3.1.3.11
   H2O + D-fructose-1,6-bisphosphate => Phosphate + H+ + D-fructose-6-phosphate  (cytosol)

4. D-Fructose-1,6-bisphosphate D-glyceraldehyde-3-phosphate-lyase, EC 4.1.2.13
   D-fructose-1,6-bisphosphate <=> Glycerone-phosphate + Glyceraldehyde3-phosphate  (cytosol)